Organism: Musa acuminata
Source: MapMan bin assignment (PLAZA 5.0)

Genes assigned to this bin (10):
Ma02_g18090, Ma05_g13800, Ma05_g31460, Ma06_g35190, Ma08_g14730, Ma09_g03930, Ma10_g06040, Ma10_g12580, Ma10_g20080, Ma11_g21290

MapMan bin: Protein modification > phosphorylation > protein serine/threonine phosphatase superfamily > PPM/PP2C Mn/Mg-dependent phosphatase families > clade C phosphatase
Identifier: 18.4.25.2.3
Parent bin: Protein modification > phosphorylation > protein serine/threonine phosphatase superfamily > PPM/PP2C Mn/Mg-dependent phosphatase families
